Purine salvage in Vibrio parahaemolyticus RIMD 2210633 RIMD 2210633 sub RIMD 2210633

Genome GCF_000196095.1 (Gammaproteobacteria); 4 of 5 orthologous groups present.

- DeoD, Purine-nucleoside phosphorylase (COG0813; EC 2.4.2.1): VP_RS11800 (WP_005456104.1, 239 aa), VP_RS22220 (WP_005462930.1, 236 aa)
- XapA, Purine nucleoside phosphorylase (COG0005; EC 2.4.2.1): VP_RS00345 (WP_005379149.1, 274 aa)
- Apt, Adenine/guanine phosphoribosyltransferases (COG0503; EC 2.4.2.7): VP_RS03225 (WP_005381590.1, 154 aa), VP_RS10590 (WP_005460112.1, 181 aa)
- HptA, Hypoxanthine-guanine phosphoribosyltransferase (COG0634; EC 2.4.2.8): VP_RS12195 (WP_005479701.1, 176 aa)
Not found in this genome: Hpt1 (COG2236)
